(S)-3-hydroxy-3-methylglutaryl-CoA degradation in Eudromia elegans

Class: Metabolic intermediate metabolism. Proteins placed by automatic annotation (unreviewed entries).

Sub-pathway: acetoacetate from (S)-3-hydroxy-3-methylglutaryl-CoA
Step 1 of 1: hydroxymethylglutaryl-CoA lyase (EC 4.1.3.4). Genes: Hmgcll1 (EUDELE_R12532, A0A7K7VHK3), Hmgcl (EUDELE_R09061, A0A7K7VKH3)
  (3S)-3-hydroxy-3-methylglutaryl-CoA = acetoacetate + acetyl-CoA [RHEA:24404]
